A KEGG organism pathway
Organism: Vitis vinifera (wine grape) (Eukaryotes > Plants > Eudicots > Grape family)
The steps and any description are KEGG's general ones. This genome's genes are matched to them by orthology.

## Reactions
  Dimethylallyl diphosphate + tRNA => tRNA containing 6-isopentenyladenosine. Dimethylallyl diphosphate + tRNA adenine <=> Diphosphate + tRNA containing 6-isopentenyladenosine (R01122, EC 2.5.1.75). Catalysed by tRNA dimethylallyltransferase: 100245121, 100251208.
  UDP-glucose + cis-Zeatin => O-beta-D-Glucopyranosyl-cis-zeatin + UDP. UDP-glucose + cis-Zeatin <=> UDP + O-beta-D-Glucopyranosyl-cis-zeatin (R07260, EC 2.4.1.215). Catalysed by cis-zeatin O-glucosyltransferase: 100248679, 100262460.
  Dimethylallyl diphosphate + AMP => N6-(delta2-Isopentenyl)-adenosine 5'-monophosphate. Dimethylallyl diphosphate + AMP <=> Diphosphate + N6-(delta2-Isopentenyl)-adenosine 5'-monophosphate (R04038, EC 2.5.1.27). Catalysed by adenylate dimethylallyltransferase (cytokinin synthase): 100245931, 100247527, 100249482, 100261184, 100854018.
  N6-(delta2-Isopentenyl)-adenosine 5'-monophosphate => trans-Zeatin riboside monophosphate. N6-(delta2-Isopentenyl)-adenosine 5'-monophosphate + [Reduced NADPH---hemoprotein reductase] + Oxygen <=> trans-Zeatin riboside monophosphate + [Oxidized NADPH---hemoprotein reductase] + H2O (R08055). Catalysed by cytokinin trans-hydroxylase: 100258332, 132255118.
  Dihydrozeatin + UDP-glucose => UDP + Dihydrozeatin-O-glucoside. Dihydrozeatin + UDP-glucose <=> Dihydrozeatin-O-glucoside + UDP (R08076, EC 2.4.1.-). Catalysed by UDP-glucosyltransferase 73C: 100246560, 100246902, 100262269.
  N6-(Delta2-Isopentenyl)-adenine => 3-Methyl-2-butenal + Adenine. N6-(Delta2-Isopentenyl)-adenine + H2O + Acceptor <=> Adenine + 3-Methyl-2-butenal + Reduced acceptor (R05708, EC 1.5.99.12). Catalysed by cytokinin dehydrogenase: 100242449, 100245801, 100256802, 100260570, 100263730, 100265401, 100267760, 100852458, 100853726, 100854562.
  Dimethylallyl diphosphate + ATP => Isopentenyladenosine-5'-triphosphate. Dimethylallyl diphosphate + ATP <=> Isopentenyladenosine-5'-triphosphate + Diphosphate (R08051, EC 2.5.1.112). Catalysed by adenylate dimethylallyltransferase (cytokinin synthase): 100245931, 100247527, 100249482, 100261184, 100854018.
  Isopentenyladenosine-5'-triphosphate => trans-Zeatin riboside triphosphate. Isopentenyladenosine-5'-triphosphate + [Reduced NADPH---hemoprotein reductase] + Oxygen <=> trans-Zeatin riboside triphosphate + [Oxidized NADPH---hemoprotein reductase] + H2O (R08053). Catalysed by cytokinin trans-hydroxylase: 100258332, 132255118.
  Isopentenyladenosine-5'-diphosphate => trans-Zeatin riboside diphosphate. Isopentenyladenosine-5'-diphosphate + [Reduced NADPH---hemoprotein reductase] + Oxygen <=> trans-Zeatin riboside diphosphate + [Oxidized NADPH---hemoprotein reductase] + H2O (R08054). Catalysed by cytokinin trans-hydroxylase: 100258332, 132255118.
  Dimethylallyl diphosphate + ADP => Isopentenyladenosine-5'-diphosphate. Dimethylallyl diphosphate + ADP <=> Isopentenyladenosine-5'-diphosphate + Diphosphate (R08052, EC 2.5.1.112). Catalysed by adenylate dimethylallyltransferase (cytokinin synthase): 100245931, 100247527, 100249482, 100261184, 100854018.

The pathway described above: Zeatin biosynthesis - Vitis vinifera (wine grape)
KEGG pathway vvi00908
Class: Metabolism > Metabolism of terpenoids and polyketides
